Reproductive structure development

Organism: Actinidia chinensis
Source: Plant Reactome R-ACH-9031669; GO: reproductive structure development (GO:0048608)

Inferred computationally, by protein orthology, from the curated rice pathway; names of forms and residue numbers follow that pathway's proteins.

Part of: Growth and developmental processes
Contains the pathways:
- Reproductive meristem phase change
- Flower development
- Inflorescence development
- Anther and pollen development
- Seed development

Genes (sub-pathways included) (246): CEY00_Acc00215, CEY00_Acc00395, CEY00_Acc00512, CEY00_Acc00577, CEY00_Acc00624, CEY00_Acc00635, CEY00_Acc00763, CEY00_Acc00794, CEY00_Acc00822, CEY00_Acc00966, CEY00_Acc01134, CEY00_Acc01137, CEY00_Acc01674, CEY00_Acc01734, CEY00_Acc02249, CEY00_Acc02264, CEY00_Acc02323, CEY00_Acc02453, CEY00_Acc02472, CEY00_Acc03134, CEY00_Acc03251, CEY00_Acc03291, CEY00_Acc03603, CEY00_Acc03689, CEY00_Acc03768, CEY00_Acc03835, CEY00_Acc04007, CEY00_Acc04008, CEY00_Acc04028, CEY00_Acc04071, CEY00_Acc04212, CEY00_Acc04493, CEY00_Acc04537, CEY00_Acc04567, CEY00_Acc04618, CEY00_Acc04738, CEY00_Acc04802, CEY00_Acc04870, CEY00_Acc04878, CEY00_Acc05310, CEY00_Acc05330, CEY00_Acc05405, CEY00_Acc05605, CEY00_Acc05958, CEY00_Acc06283, CEY00_Acc06528, CEY00_Acc06544, CEY00_Acc06590, CEY00_Acc06668, CEY00_Acc06933, CEY00_Acc07715, CEY00_Acc07803, CEY00_Acc08104, CEY00_Acc08427, CEY00_Acc08485, CEY00_Acc08534, CEY00_Acc08874, CEY00_Acc09542, CEY00_Acc09715, CEY00_Acc09748, CEY00_Acc09897, CEY00_Acc09922, CEY00_Acc10152, CEY00_Acc10178, CEY00_Acc10252, CEY00_Acc10430, CEY00_Acc10474, CEY00_Acc10477, CEY00_Acc10579, CEY00_Acc11099, CEY00_Acc11162, CEY00_Acc11481, CEY00_Acc11482, CEY00_Acc11682, CEY00_Acc11687, CEY00_Acc11727, CEY00_Acc12003, CEY00_Acc12047, CEY00_Acc12098, CEY00_Acc12151, CEY00_Acc12156, CEY00_Acc12325, CEY00_Acc12631, CEY00_Acc12686, CEY00_Acc12740, CEY00_Acc12755, CEY00_Acc12933, CEY00_Acc13075, CEY00_Acc13124, CEY00_Acc13232, CEY00_Acc13368, CEY00_Acc13467, CEY00_Acc13484, CEY00_Acc13557, CEY00_Acc13657, CEY00_Acc13668, CEY00_Acc13772, CEY00_Acc13915, CEY00_Acc14167, CEY00_Acc14261, CEY00_Acc14323, CEY00_Acc14657, CEY00_Acc14672, CEY00_Acc14845, CEY00_Acc14910, CEY00_Acc14947, CEY00_Acc15074, CEY00_Acc15149, CEY00_Acc15202, CEY00_Acc15221, CEY00_Acc15713, CEY00_Acc16773, CEY00_Acc16922, CEY00_Acc17130, CEY00_Acc17166, CEY00_Acc17318, CEY00_Acc17461, CEY00_Acc17492, CEY00_Acc17708, CEY00_Acc17724, CEY00_Acc17739, CEY00_Acc17764, CEY00_Acc17976, CEY00_Acc18300, CEY00_Acc18380, CEY00_Acc18661, CEY00_Acc18909, CEY00_Acc19186, CEY00_Acc19239, CEY00_Acc19374, CEY00_Acc19609, CEY00_Acc19613, CEY00_Acc19977, CEY00_Acc20351, CEY00_Acc20565, CEY00_Acc20673, CEY00_Acc20708, CEY00_Acc20780, CEY00_Acc20883, CEY00_Acc20951, CEY00_Acc21100, CEY00_Acc21307, CEY00_Acc21329, CEY00_Acc21432, CEY00_Acc21494, CEY00_Acc22108, CEY00_Acc22153, CEY00_Acc22194, CEY00_Acc22269, CEY00_Acc22279, CEY00_Acc22292, CEY00_Acc22464, CEY00_Acc22699, CEY00_Acc22763, CEY00_Acc22895, CEY00_Acc22968, CEY00_Acc23089, CEY00_Acc23193, CEY00_Acc23217, CEY00_Acc23260, CEY00_Acc23407, CEY00_Acc23491, CEY00_Acc23546, CEY00_Acc23580, CEY00_Acc23630, CEY00_Acc23835, CEY00_Acc23896, CEY00_Acc23904, CEY00_Acc23920, CEY00_Acc24081, CEY00_Acc24112, CEY00_Acc24231, CEY00_Acc24323, CEY00_Acc24613, CEY00_Acc24694, CEY00_Acc24765, CEY00_Acc25125, CEY00_Acc25157, CEY00_Acc25233, CEY00_Acc25350, CEY00_Acc25533, CEY00_Acc25556, CEY00_Acc25589, CEY00_Acc25647, CEY00_Acc25861, CEY00_Acc25991, CEY00_Acc26121, CEY00_Acc26206, CEY00_Acc26320, CEY00_Acc26550, CEY00_Acc26853, CEY00_Acc26927, CEY00_Acc26940, CEY00_Acc26957, CEY00_Acc27409, CEY00_Acc27607, CEY00_Acc27655, CEY00_Acc27722, CEY00_Acc27906, CEY00_Acc27998, CEY00_Acc28319, CEY00_Acc28398, CEY00_Acc28420, CEY00_Acc28862, CEY00_Acc29049, CEY00_Acc29060, CEY00_Acc29277, CEY00_Acc29290, CEY00_Acc29340, CEY00_Acc29469, CEY00_Acc29480, CEY00_Acc29618, CEY00_Acc29882, CEY00_Acc29936, CEY00_Acc30014, CEY00_Acc30085, CEY00_Acc30158, CEY00_Acc30159, CEY00_Acc30199, CEY00_Acc30272, CEY00_Acc30300, CEY00_Acc30455, CEY00_Acc30497, CEY00_Acc30565, CEY00_Acc30728, CEY00_Acc30940, CEY00_Acc31194, CEY00_Acc31361, CEY00_Acc31648, CEY00_Acc31665, CEY00_Acc32030, CEY00_Acc32057, CEY00_Acc32134, CEY00_Acc32215, CEY00_Acc32262, CEY00_Acc32364, CEY00_Acc32526, CEY00_Acc32619, CEY00_Acc32705, CEY00_Acc33016, CEY00_Acc33061, CEY00_Acc33256, CEY00_Acc33369, CEY00_Acc33549, CEY00_Acc33626, CEY00_Acc33657